N-acetylneuraminate degradation in Dolosicoccus paucivorans

Class: Amino-sugar metabolism. Proteins placed by automatic annotation (unreviewed entries).

Sub-pathway: D-fructose 6-phosphate from N-acetylneuraminate
Step 3 of 5: N-acylglucosamine-6-phosphate 2-epimerase (EC 5.1.3.9). Genes: nanE (CJ205_01930, A0A2N6SPG3)
  an N-acyl-D-glucosamine 6-phosphate = an N-acyl-D-mannosamine 6-phosphate [RHEA:23932]
Step 5 of 5: glucosamine-6-phosphate deaminase (EC 3.5.99.6). Genes: nagB (CJ205_01615, A0A2N6SPP5)
  alpha-D-glucosamine 6-phosphate + H2O = beta-D-fructose 6-phosphate + NH4(+) [RHEA:12172]
